Chlorocyclohexane and chlorobenzene degradation - Acidiferrobacter sp. SPIII_3
KEGG pathway acii00361
Organism: Acidiferrobacter sp. SPIII_3 (Prokaryotes > Bacteria > other Gammaproteobacteria > Acidiferrobacter)
Projected from a reference pathway through KEGG orthologs, so not all of it need apply to this organism.
Class: Metabolism > Xenobiotics biodegradation and metabolism

[Reactions]
- 2,5-Dichloro-carboxymethylenebut-2-en-4-olide => 2,5-Dichloro-4-oxohex-2-enedioate. 2,5-Dichloro-carboxymethylenebut-2-en-4-olide + H2O <=> 2,5-Dichloro-4-oxohex-2-enedioate (R06835, EC 3.1.1.45). Catalysed by carboxymethylenebutenolidase: C4901_00120.
- cis-2-Chloro-4-carboxymethylenebut-2-en-1,4-olide => 2-Chloromaleylacetate. cis-2-Chloro-4-carboxymethylenebut-2-en-1,4-olide + H2O <=> 2-Chloromaleylacetate (R05511, EC 3.1.1.45). Catalysed by carboxymethylenebutenolidase: C4901_00120.
- trans-4-Carboxymethylenebut-2-en-4-olide => 2-Maleylacetate. trans-4-Carboxymethylenebut-2-en-4-olide + H2O <=> 2-Maleylacetate (R06838, EC 3.1.1.45). Catalysed by carboxymethylenebutenolidase: C4901_00120.
- cis-4-Carboxymethylenebut-2-en-4-olide => 2-Maleylacetate. cis-4-Carboxymethylenebut-2-en-4-olide + H2O <=> 2-Maleylacetate (R03893, EC 3.1.1.45). Catalysed by carboxymethylenebutenolidase: C4901_00120.
- Protoanemonin => cis-Acetylacrylate. Protoanemonin + H2O <=> cis-Acetylacrylate (R05510, EC 3.1.1.45). Catalysed by carboxymethylenebutenolidase: C4901_00120.
- 2,3,5-Trichlorodienelactone => 2,3,5-Trichloromaleylacetate. 2,3,5-Trichlorodienelactone + H2O <=> 2,3,5-Trichloromaleylacetate (R09136, EC 3.1.1.45). Catalysed by carboxymethylenebutenolidase: C4901_00120.
